EMBL GEMs Photobacterium marinum AK15: Murein Recycling
Organism: Photobacterium marinum AK15
31 reactions and 32 genes.
The model file names no subsystems; reactions are grouped by the subsystem or pathway that their identifiers have in BiGG, VMH, KEGG or MetaCyc, so a group may be only a fragment of its pathway.

reaction | equation | compartment | EC | gene rule | PMID
ALAGLUE: L-alanyl-gamma-glutamate epimerase | L-alanine-D-glutamate <=> L-alanine-L-glutamate | cytosol | 5.1.1.20 | WP_007470414.1 | -
LALGP: L-alanyl-gamma-L-glutamate peptidase | L-alanine-L-glutamate + H2O => L-Alanine + L-Glutamate | cytosol | 3.4.13.18 | WP_007466571.1 | -
MDDEP2pp: Murein D,D-endopeptidase (murein3px4p) (periplasm) | H2O + Two disacharide linked murein units, tripeptide crosslinked tetrapeptide (A2pm->D-ala) (middle of chain) => Two linked disacharide tetrapeptide and tripeptide murein units (uncrosslinked, middle of chain) | periplasm | - | WP_007464845.1 or WP_007466775.1 or WP_007470454.1 | -
MLTGY2pp: Murein lytic transglycosylase (murein4p3p) (periplasm) | Two linked disacharide tetrapeptide and tripeptide murein units (uncrosslinked, middle of chain) => N-Acetyl-D-glucosamine(anhydrous)N-Acetylmuramyl-tripeptide + N-Acetyl-D-glucosamine(anhydrous)N-Acetylmuramyl-tetrapeptide | periplasm | - | WP_007461795.1 or WP_007466299.1 or WP_007468321.1 or WP_051035767.1 or WP_083882351.1 or WP_083882365.1 or WP_083882397.1 | -
AGM3PApp: N-Acetyl-D-glucosamine(anhydrous)N-Acetylmuramyl-tripeptide amidase (periplasm) | N-Acetyl-D-glucosamine(anhydrous)N-Acetylmuramyl-tripeptide + H2O => L-alanine-D-glutamate-meso-2,6-diaminoheptanedioate + N-Acetyl-D-glucosamine(anhydrous)N-Acetylmuramic acid | periplasm | - | WP_083882396.1 | -
3PEPTabcpp: Tripeptide (LalaDgluMdap) transport via ABC system (periplasm) | ATP [cytosol] + H2O [cytosol] + L-alanine-D-glutamate-meso-2,6-diaminoheptanedioate [periplasm] => L-alanine-D-glutamate-meso-2,6-diaminoheptanedioate [cytosol] + ADP [cytosol] + H+ [cytosol] + Phosphate [cytosol] | several | - | WP_007467302.1 and WP_007467305.1 and WP_007467309.1 and WP_007467310.1 and WP_036800490.1 | -
UM3PL: UDP-N-acetylmuramate:L-alanyl-gamma-D-glutamyl-meso-diaminopimelate ligase | L-alanine-D-glutamate-meso-2,6-diaminoheptanedioate + ATP + UDP-N-acetylmuramate => ADP + H+ + Phosphate + UDP-N-acetylmuramoyl-L-alanyl-D-gamma-glutamyl-meso-2,6-diaminopimelate | cytosol | - | WP_036801637.1 | -
AGMt2pp: GlcNAc-anhMurNAc transport in via proton symport (periplasm) | N-Acetyl-D-glucosamine(anhydrous)N-Acetylmuramic acid [periplasm] + H+ [periplasm] => N-Acetyl-D-glucosamine(anhydrous)N-Acetylmuramic acid [cytosol] + H+ [cytosol] | several | - | WP_007466601.1 | -
AGMH: N-Acetyl-D-glucosamine(anhydrous)N-Acetylmuramyl beta -1,4-N-acetylglucosaminidase | N-Acetyl-D-glucosamine(anhydrous)N-Acetylmuramic acid + H2O => N-Acetyl-D-glucosamine + 1,6-anhydrous-N-Acetylmuramate | cytosol | - | WP_007465213.1 or WP_007465635.1 | -
ACGAMK: N-acetylglucosamine kinase | N-Acetyl-D-glucosamine + ATP => N-Acetyl-D-glucosamine 6-phosphate + ADP + H+ | cytosol | 2.7.1.59 | WP_007470347.1 | -
ANHMK: 1,6-anhydrous-N-Acetylmuramate kinase | 1,6-anhydrous-N-Acetylmuramate + ATP + H2O => N-acetylmuramate 6-phosphate + ADP + H+ | cytosol | - | WP_036798170.1 | -
AGM3Pt2pp: GlcNAc-anhMurNAc tripeptide transport in via proton symport (periplasm) | N-Acetyl-D-glucosamine(anhydrous)N-Acetylmuramyl-tripeptide [periplasm] + H+ [periplasm] => N-Acetyl-D-glucosamine(anhydrous)N-Acetylmuramyl-tripeptide [cytosol] + H+ [cytosol] | several | - | WP_007466601.1 | -
AGM3PA: N-Acetyl-D-glucosamine(anhydrous)N-Acetylmuramyl-tripeptide amidase | N-Acetyl-D-glucosamine(anhydrous)N-Acetylmuramyl-tripeptide + H2O => L-alanine-D-glutamate-meso-2,6-diaminoheptanedioate + N-Acetyl-D-glucosamine(anhydrous)N-Acetylmuramic acid | cytosol | - | WP_007464442.1 | -
AGM3PH: N-Acetyl-D-glucosamine(anhydrous)N-Acetylmuramyl-tripeptide beta -1,4-N-acetylglucosaminidase | N-Acetyl-D-glucosamine(anhydrous)N-Acetylmuramyl-tripeptide + H2O => N-Acetyl-D-glucosamine + 1,6-anhydrous-N-Acetylmuramyl-tripeptide | cytosol | - | WP_007465213.1 or WP_007465635.1 | -
AM3PA: Anhydrous-N-Acetylmuramyl-tripeptide amidase | 1,6-anhydrous-N-Acetylmuramyl-tripeptide + H2O => L-alanine-D-glutamate-meso-2,6-diaminoheptanedioate + 1,6-anhydrous-N-Acetylmuramate | cytosol | - | WP_007464442.1 | -
AGM4PApp: N-Acetyl-D-glucosamine(anhydrous)N-Acetylmuramyl-tetrapeptide amidase (periplasm) | N-Acetyl-D-glucosamine(anhydrous)N-Acetylmuramyl-tetrapeptide + H2O => L-alanine-D-glutamate-meso-2,6-diaminoheptanedioate-D-alanine + N-Acetyl-D-glucosamine(anhydrous)N-Acetylmuramic acid | periplasm | - | WP_083882396.1 | -
4PEPTabcpp: Tetrapeptide (LalaDgluMdapDala) transport via ABC system (periplasm) | ATP [cytosol] + H2O [cytosol] + L-alanine-D-glutamate-meso-2,6-diaminoheptanedioate-D-alanine [periplasm] => L-alanine-D-glutamate-meso-2,6-diaminoheptanedioate-D-alanine [cytosol] + ADP [cytosol] + H+ [cytosol] + Phosphate [cytosol] | several | - | WP_007467302.1 and WP_007467305.1 and WP_007467309.1 and WP_007467310.1 and WP_036800490.1 | -
UM4PL: UDP-N-acetylmuramate:L-alanyl-gamma-D-glutamyl-meso-diaminopimelate-D-alanine ligase | L-alanine-D-glutamate-meso-2,6-diaminoheptanedioate-D-alanine + ATP + UDP-N-acetylmuramate => ADP + H+ + Phosphate + UDP-N-acetylmuramoyl-L-alanyl-D-gamma-glutamyl-meso-2,6-diaminopimelate-D-alanine | cytosol | - | WP_036801637.1 | -
UM4PCP: UDP-N-acetylmuramoyl-L-alanyl-D-gamma-glutamyl-meso-2,6-diaminopimelate-D-alanine L,D-carboxypeptidase | H2O + UDP-N-acetylmuramoyl-L-alanyl-D-gamma-glutamyl-meso-2,6-diaminopimelate-D-alanine => D-Alanine + UDP-N-acetylmuramoyl-L-alanyl-D-gamma-glutamyl-meso-2,6-diaminopimelate | cytosol | - | - | -
AGM4Pt2pp: GlcNAc-anhMurNAc tetrapeptide transport in via proton symport (periplasm) | N-Acetyl-D-glucosamine(anhydrous)N-Acetylmuramyl-tetrapeptide [periplasm] + H+ [periplasm] => N-Acetyl-D-glucosamine(anhydrous)N-Acetylmuramyl-tetrapeptide [cytosol] + H+ [cytosol] | several | - | WP_007466601.1 | -
AGM4PA: N-Acetyl-D-glucosamine(anhydrous)N-Acetylmuramyl-tetrapeptide amidase | N-Acetyl-D-glucosamine(anhydrous)N-Acetylmuramyl-tetrapeptide + H2O => L-alanine-D-glutamate-meso-2,6-diaminoheptanedioate-D-alanine + N-Acetyl-D-glucosamine(anhydrous)N-Acetylmuramic acid | cytosol | - | WP_007464442.1 | -
AGM4PH: N-Acetyl-D-glucosamine(anhydrous)N-Acetylmuramyl-tetrapeptide beta -1,4-N-acetylglucosaminidase | N-Acetyl-D-glucosamine(anhydrous)N-Acetylmuramyl-tetrapeptide + H2O => N-Acetyl-D-glucosamine + 1,6-anhydrous-N-Acetylmuramyl-tetrapeptide | cytosol | - | WP_007465213.1 or WP_007465635.1 | -
AM4PA: Anhydrous-N-Acetylmuramyl-tetrapeptide amidase | 1,6-anhydrous-N-Acetylmuramyl-tetrapeptide + H2O => L-alanine-D-glutamate-meso-2,6-diaminoheptanedioate-D-alanine + 1,6-anhydrous-N-Acetylmuramate | cytosol | - | WP_007464442.1 | -
MDDEP3pp: Murein D,D-endopeptidase (murein5px4p) (periplasm) | H2O + Two disacharide linked murein units, pentapeptide crosslinked tetrapeptide (A2pm->D-ala) (middle of chain) => Two linked disacharide pentapeptide and tetrapeptide murein units (uncrosslinked, middle of chain) | periplasm | - | WP_007464845.1 or WP_007466775.1 or WP_007470454.1 | -
MDDEP4pp: Murein D,D-endopeptidase (murein4px4px4p) (periplasm) | H2O + Three disacharide linked murein units (tetrapeptide crosslinked tetrapeptide (A2pm->D-ala) & tetrapeptide corsslinked tetrapeptide (A2pm->D-ala)) (middle of chain) => Three disacharide linked murein units (tetrapeptide crosslinked tetrapeptide (A2pm->D-ala), one uncrosslinked tetrapaptide) (middle of chain) | periplasm | - | WP_007464845.1 or WP_007466775.1 or WP_007470454.1 | -
MLTGY4pp: Murein lytic transglycosylase (murein4px4p4p) (periplasm) | Three disacharide linked murein units (tetrapeptide crosslinked tetrapeptide (A2pm->D-ala), one uncrosslinked tetrapaptide) (middle of chain) => N-Acetyl-D-glucosamine(anhydrous)N-Acetylmuramyl-tetrapeptide + Two disacharide linked murein units, tetrapeptide corsslinked tetrapeptide (A2pm->D-ala) (middle of chain) | periplasm | - | WP_007461795.1 or WP_007466299.1 or WP_007468321.1 or WP_051035767.1 or WP_083882351.1 or WP_083882365.1 or WP_083882397.1 | -
MDDEP1pp: Murein D,D-endopeptidase (murein4px4p) (periplasm) | H2O + Two disacharide linked murein units, tetrapeptide corsslinked tetrapeptide (A2pm->D-ala) (middle of chain) => Two linked disacharide tetrapeptide murein units (uncrosslinked, middle of chain) | periplasm | - | WP_007464845.1 or WP_007466775.1 or WP_007470454.1 | -
MLTGY1pp: Murein lytic transglycosylase (murein4p4p) (periplasm) | Two linked disacharide tetrapeptide murein units (uncrosslinked, middle of chain) => 2 N-Acetyl-D-glucosamine(anhydrous)N-Acetylmuramyl-tetrapeptide | periplasm | - | WP_007461795.1 or WP_007466299.1 or WP_007468321.1 or WP_051035767.1 or WP_083882351.1 or WP_083882365.1 or WP_083882397.1 | -
MLDEP1pp: Murein L,D-endopeptidase (murein3px3p) (periplasm) | H2O + Two disacharide linked murein units, tripeptide crosslinked tripeptide (A2pm->A2pm) (middle of chain) => Two linked disacharide tripeptide murein units (uncrosslinked, middle of chain) | periplasm | - | WP_007461752.1 or WP_007464772.1 or WP_007466409.1 or WP_007469396.1 or WP_007469999.1 or WP_036800993.1 or WP_051035723.1 | -
MLTGY3pp: Murein lytic transglycosylase (murein3p3p) (periplasm) | Two linked disacharide tripeptide murein units (uncrosslinked, middle of chain) => 2 N-Acetyl-D-glucosamine(anhydrous)N-Acetylmuramyl-tripeptide | periplasm | - | WP_007461795.1 or WP_007466299.1 or WP_007468321.1 or WP_051035767.1 or WP_083882351.1 or WP_083882365.1 or WP_083882397.1 | -
MLDEP2pp: Murein L,D-endopeptidase (murein5px3p) (periplasm) | H2O + Two disacharide linked murein units, pentapeptide corsslinked tripeptide (A2pm->A2pm) (middle of chain) => Two linked disacharide pentapeptide and tripeptide murein units (uncrosslinked, middle of chain) | periplasm | - | WP_007461752.1 or WP_007464772.1 or WP_007466409.1 or WP_007469396.1 or WP_007469999.1 or WP_036800993.1 or WP_051035723.1 | -

Genes: WP_007467302.1, WP_007467305.1, WP_007467309.1, WP_007467310.1, WP_036800490.1, WP_007470347.1, WP_007464442.1, WP_083882396.1, WP_007465213.1, WP_007465635.1, WP_007466601.1, WP_007470414.1, WP_036798170.1, WP_007466571.1, WP_007464845.1, WP_007466775.1, WP_007470454.1, WP_007461752.1, WP_007464772.1, WP_007466409.1, WP_007469396.1, WP_007469999.1, WP_036800993.1, WP_051035723.1, WP_007461795.1, WP_007466299.1, WP_007468321.1, WP_051035767.1, WP_083882351.1, WP_083882365.1, WP_083882397.1, WP_036801637.1